A KEGG organism pathway
Organism: Klebsiella pasteurii (Prokaryotes > Bacteria > Enterobacteria > Klebsiella)
The steps and any description are KEGG's general ones. This genome's genes are matched to them by orthology.

Reaction sequence 1
1. Pyruvate + Thiamin diphosphate => 2-(alpha-Hydroxyethyl)thiamine diphosphate. Pyruvate + Thiamin diphosphate <=> 2-(alpha-Hydroxyethyl)thiamine diphosphate + CO2 (R00014, EC 1.2.4.1). Catalysed by pyruvate dehydrogenase E1 component: aceE (LUW96_11320).
2. 2-(alpha-Hydroxyethyl)thiamine diphosphate + Enzyme N6-(lipoyl)lysine <=> [Dihydrolipoyllysine-residue acetyltransferase] S-acetyldihydrolipoyllysine + Thiamin diphosphate (R03270, EC 1.2.4.1). Catalysed by pyruvate dehydrogenase E1 component: aceE.
3. [Dihydrolipoyllysine-residue acetyltransferase] S-acetyldihydrolipoyllysine => Acetyl-CoA + Enzyme N6-(dihydrolipoyl)lysine. Acetyl-CoA + Enzyme N6-(dihydrolipoyl)lysine <=> CoA + [Dihydrolipoyllysine-residue acetyltransferase] S-acetyldihydrolipoyllysine (R02569, EC 2.3.1.12). Catalysed by pyruvate dehydrogenase E2 component (dihydrolipoyllysine-residue acetyltransferase): aceF (LUW96_11325), LUW96_20980.
* Alternative to steps 1-3: Pyruvate => Acetyl-CoA. Pyruvate + CoA + NAD+ <=> Acetyl-CoA + CO2 + NADH + H+ (R00209, EC 1.2.1.104). Catalysed by pyruvate dehydrogenase E1 component: aceE; dihydrolipoyl dehydrogenase: lpdA (LUW96_11330), lpdA (LUW96_20975); pyruvate dehydrogenase E2 component (dihydrolipoyllysine-residue acetyltransferase): aceF, LUW96_20980. Alternatively: 2 Reduced ferredoxin + Acetyl-CoA + CO2 + 2 H+ <=> 2 Oxidized ferredoxin + Pyruvate + CoA (R01196, EC 1.2.7.1). Catalysed by pyruvate-ferredoxin/flavodoxin oxidoreductase: nifJ (LUW96_19555), nifJ (LUW96_25460). Alternatively: Pyruvate + CoA + Oxidized flavodoxin <=> Acetyl-CoA + CO2 + Reduced flavodoxin (R10866, EC 1.2.8.1). Catalysed by pyruvate-ferredoxin/flavodoxin oxidoreductase: nifJ.
4. Enzyme N6-(dihydrolipoyl)lysine <=> Enzyme N6-(lipoyl)lysine. Enzyme N6-(dihydrolipoyl)lysine + NAD+ <=> Enzyme N6-(lipoyl)lysine + NADH + H+ (R07618, EC 1.8.1.4). Catalysed by dihydrolipoyl dehydrogenase: lpdA.

Reaction sequence 2
1. Octanoyl-[acp] => [Lipoyl-carrier protein E2]-N6-octanoyl-L-lysine. Octanoyl-[acp] + Lipoyl-carrier protein E2 <=> [Lipoyl-carrier protein E2]-N6-octanoyl-L-lysine + Acyl-carrier protein (R12427, EC 2.3.1.181). Catalysed by lipoyl(octanoyl) transferase: lipB (LUW96_14905).
2. [Lipoyl-carrier protein E2]-N6-octanoyl-L-lysine => Enzyme N6-(dihydrolipoyl)lysine. [Lipoyl-carrier protein E2]-N6-octanoyl-L-lysine + [Fe-S] cluster scaffold protein carrying a [4Fe-4S]2+ cluster + 2 S-Adenosyl-L-methionine + 2 Reduced [2Fe-2S] ferredoxin + 8 H+ <=> Enzyme N6-(dihydrolipoyl)lysine + [Fe-S] cluster scaffold protein + 2 Hydrogen sulfide + 4 Fe2+ + 2 L-Methionine + 2 5'-Deoxyadenosine + 2 Oxidized [2Fe-2S] ferredoxin (R12423, EC 2.8.1.8). Catalysed by lipoyl synthase: lipA (LUW96_14895).
3. From the substrate of step 1: Octanoyl-[acp] => [Glycine cleavage system H]-N6-octanoyl-L-lysine. Octanoyl-[acp] + Glycine cleavage system H <=> [Glycine cleavage system H]-N6-octanoyl-L-lysine + Acyl-carrier protein (R12428, EC 2.3.1.181). Catalysed by lipoyl(octanoyl) transferase: lipB.
4. [Glycine cleavage system H]-N6-octanoyl-L-lysine => Dihydrolipoylprotein. [Glycine cleavage system H]-N6-octanoyl-L-lysine + [Fe-S] cluster scaffold protein carrying a [4Fe-4S]2+ cluster + 2 S-Adenosyl-L-methionine + 2 Reduced [2Fe-2S] ferredoxin + 8 H+ <=> Dihydrolipoylprotein + [Fe-S] cluster scaffold protein + 2 Hydrogen sulfide + 4 Fe2+ + 2 L-Methionine + 2 5'-Deoxyadenosine + 2 Oxidized [2Fe-2S] ferredoxin (R12424, EC 2.8.1.8). Catalysed by lipoyl synthase: lipA.

Reaction sequence 3
1. Glycine + Lipoylprotein <=> [Protein]-S8-aminomethyldihydrolipoyllysine + CO2 (R03425, EC 1.4.4.2). Catalysed by glycine cleavage system P protein (glycine dehydrogenase): gcvP (LUW96_02360).
2. [Protein]-S8-aminomethyldihydrolipoyllysine + Tetrahydrofolate <=> Dihydrolipoylprotein + 5,10-Methylenetetrahydrofolate + Ammonia (R04125, EC 2.1.2.10). Catalysed by glycine cleavage system T protein (aminomethyltransferase): gcvT (LUW96_02370).
3. Dihydrolipoylprotein <=> Lipoylprotein. Dihydrolipoylprotein + NAD+ <=> Lipoylprotein + NADH + H+ (R03815, EC 1.8.1.4). Catalysed by dihydrolipoyl dehydrogenase: lpdA.
4. From the substrate of step 2: Glycine + Tetrahydrofolate => Ammonia + 5,10-Methylenetetrahydrofolate. Glycine + Tetrahydrofolate + NAD+ <=> 5,10-Methylenetetrahydrofolate + Ammonia + CO2 + NADH + H+ (R01221, EC 1.4.1.27). Catalysed by glycine cleavage system P protein (glycine dehydrogenase): gcvP; dihydrolipoyl dehydrogenase: lpdA; glycine cleavage system T protein (aminomethyltransferase): gcvT; glycine cleavage system H protein: gcvH (LUW96_02365).

Further reactions
* 2-Oxoglutarate + Thiamin diphosphate => 3-Carboxy-1-hydroxypropyl-ThPP. 2-Oxoglutarate + Thiamin diphosphate <=> 3-Carboxy-1-hydroxypropyl-ThPP + CO2 (R00621, EC 1.2.4.2). Catalysed by 2-oxoglutarate dehydrogenase E1 component: sucA (LUW96_15320).
* 3-Carboxy-1-hydroxypropyl-ThPP + Enzyme N6-(lipoyl)lysine <=> [Dihydrolipoyllysine-residue succinyltransferase] S-succinyldihydrolipoyllysine + Thiamin diphosphate (R03316, EC 1.2.4.2). Catalysed by 2-oxoglutarate dehydrogenase E1 component: sucA.
* [Dihydrolipoyllysine-residue succinyltransferase] S-glutaryldihydrolipoyllysine => Enzyme N6-(dihydrolipoyl)lysine + Glutaryl-CoA. Glutaryl-CoA + Enzyme N6-(dihydrolipoyl)lysine <=> CoA + [Dihydrolipoyllysine-residue succinyltransferase] S-glutaryldihydrolipoyllysine (R02571, EC 2.3.1.61). Catalysed by 2-oxoglutarate dehydrogenase E2 component (dihydrolipoamide succinyltransferase): odhB (LUW96_15325).
* [Dihydrolipoyllysine-residue succinyltransferase] S-succinyldihydrolipoyllysine => Succinyl-CoA + Enzyme N6-(dihydrolipoyl)lysine. Succinyl-CoA + Enzyme N6-(dihydrolipoyl)lysine <=> CoA + [Dihydrolipoyllysine-residue succinyltransferase] S-succinyldihydrolipoyllysine (R02570, EC 2.3.1.61). Catalysed by 2-oxoglutarate dehydrogenase E2 component (dihydrolipoamide succinyltransferase): odhB.
* (R)-Lipoate => Lipoyl-AMP. ATP + (R)-Lipoate <=> Diphosphate + Lipoyl-AMP (R07770, EC 6.3.1.20). Catalysed by lipoate---protein ligase: lplA (LUW96_10600).
* Octanoic acid => [Lipoyl-carrier protein E2]-N6-octanoyl-L-lysine. ATP + Octanoic acid + Lipoyl-carrier protein E2 <=> [Lipoyl-carrier protein E2]-N6-octanoyl-L-lysine + AMP + Diphosphate (R12429, EC 6.3.1.20). Catalysed by lipoate---protein ligase: lplA.
* (R)-Lipoate => Lipoylprotein. ATP + (R)-Lipoate + Glycine cleavage system H <=> Lipoylprotein + AMP + Diphosphate (R12433, EC 6.3.1.20). Catalysed by lipoate---protein ligase: lplA.
* Dihydrolipoate => Dihydrolipoyl-AMP. ATP + Dihydrolipoate <=> Dihydrolipoyl-AMP + Diphosphate (R12434). Catalysed by lipoate---protein ligase: lplA.
* (R)-Lipoate => Enzyme N6-(lipoyl)lysine. ATP + (R)-Lipoate + Lipoyl-carrier protein E2 <=> Enzyme N6-(lipoyl)lysine + AMP + Diphosphate (R12449, EC 6.3.1.20). Catalysed by lipoate---protein ligase: lplA.

Name of this pathway: Lipoic acid metabolism - Klebsiella pasteurii
KEGG pathway kpas00785
Class: Metabolism > Metabolism of cofactors and vitamins

Modules complete in this genome
* Glycine cleavage system (M00621)
* Pyruvate oxidation, pyruvate => acetyl-CoA (M00307)
* Lipoic acid biosynthesis, plants and bacteria, octanoyl-ACP => dihydrolipoyl-E2/H (M00881)
